Fatty acid degradation - Kitasatospora aureofaciens
KEGG pathway kau00071
Organism: Kitasatospora aureofaciens (Prokaryotes > Bacteria > Actinomycetota > Kitasatospora)
Genes are placed on KEGG's reference pathway by orthology. The organism may not use every step.
Class: Metabolism > Lipid metabolism

beta-Oxidation (module M00087, complete in this genome)
(1) Palmitoyl-CoA => trans-Hexadec-2-enoyl-CoA. Palmitoyl-CoA + FAD <=> trans-Hexadec-2-enoyl-CoA + FADH2 (R01279, EC 1.3.8.7, 1.3.8.8). Catalysed by acyl-CoA dehydrogenase: B6264_01835; long-chain-acyl-CoA dehydrogenase: B6264_20535, B6264_13055.
(2) trans-Hexadec-2-enoyl-CoA <=> (S)-3-Hydroxyhexadecanoyl-CoA. (S)-3-Hydroxyhexadecanoyl-CoA <=> trans-Hexadec-2-enoyl-CoA + H2O (R04738, EC 4.2.1.17). Catalysed by enoyl-CoA hydratase: B6264_01875; 3-hydroxyacyl-CoA dehydrogenase / enoyl-CoA hydratase / 3-hydroxybutyryl-CoA epimerase: B6264_20545.
(3) (S)-3-Hydroxyhexadecanoyl-CoA <=> 3-Oxopalmitoyl-CoA. (S)-3-Hydroxyhexadecanoyl-CoA + NAD+ <=> 3-Oxopalmitoyl-CoA + NADH + H+ (R04737, EC 1.1.1.35). Catalysed by 3-hydroxyacyl-CoA dehydrogenase / enoyl-CoA hydratase / 3-hydroxybutyryl-CoA epimerase: B6264_20545.
(4) 3-Oxopalmitoyl-CoA <=> Tetradecanoyl-CoA + Acetyl-CoA. Tetradecanoyl-CoA + Acetyl-CoA <=> CoA + 3-Oxopalmitoyl-CoA (R03991, EC 2.3.1.16). Catalysed by acetyl-CoA acyltransferase: B6264_04720.
(5) Tetradecanoyl-CoA => trans-Tetradec-2-enoyl-CoA. Tetradecanoyl-CoA + FAD <=> trans-Tetradec-2-enoyl-CoA + FADH2 (R03990, EC 1.3.8.7, 1.3.8.8). Catalysed by acyl-CoA dehydrogenase: B6264_01835; long-chain-acyl-CoA dehydrogenase: B6264_20535, B6264_13055.
(6) trans-Tetradec-2-enoyl-CoA <=> (S)-3-Hydroxytetradecanoyl-CoA. (S)-3-Hydroxytetradecanoyl-CoA <=> trans-Tetradec-2-enoyl-CoA + H2O (R04740, EC 4.2.1.17). Catalysed by enoyl-CoA hydratase: B6264_01875; 3-hydroxyacyl-CoA dehydrogenase / enoyl-CoA hydratase / 3-hydroxybutyryl-CoA epimerase: B6264_20545.
(7) (S)-3-Hydroxytetradecanoyl-CoA <=> 3-Oxotetradecanoyl-CoA. (S)-3-Hydroxytetradecanoyl-CoA + NAD+ <=> 3-Oxotetradecanoyl-CoA + NADH (R04739, EC 1.1.1.35). Catalysed by 3-hydroxyacyl-CoA dehydrogenase / enoyl-CoA hydratase / 3-hydroxybutyryl-CoA epimerase: B6264_20545.
(8) 3-Oxotetradecanoyl-CoA <=> Lauroyl-CoA + Acetyl-CoA. Lauroyl-CoA + Acetyl-CoA <=> CoA + 3-Oxotetradecanoyl-CoA (R03858, EC 2.3.1.16). Catalysed by acetyl-CoA acyltransferase: B6264_04720.
(9) Lauroyl-CoA => 2-trans-Dodecenoyl-CoA. Lauroyl-CoA + FAD <=> 2-trans-Dodecenoyl-CoA + FADH2 (R03857, EC 1.3.8.7, 1.3.8.8). Catalysed by acyl-CoA dehydrogenase: B6264_01835; long-chain-acyl-CoA dehydrogenase: B6264_20535, B6264_13055.
(10) 2-trans-Dodecenoyl-CoA <=> (S)-3-Hydroxydodecanoyl-CoA. (S)-3-Hydroxydodecanoyl-CoA <=> 2-trans-Dodecenoyl-CoA + H2O (R04170, EC 4.2.1.17). Catalysed by enoyl-CoA hydratase: B6264_01875; 3-hydroxyacyl-CoA dehydrogenase / enoyl-CoA hydratase / 3-hydroxybutyryl-CoA epimerase: B6264_20545.
(11) (S)-3-Hydroxydodecanoyl-CoA <=> 3-Oxododecanoyl-CoA. (S)-3-Hydroxydodecanoyl-CoA + NAD+ <=> 3-Oxododecanoyl-CoA + NADH + H+ (R04741, EC 1.1.1.35). Catalysed by 3-hydroxyacyl-CoA dehydrogenase / enoyl-CoA hydratase / 3-hydroxybutyryl-CoA epimerase: B6264_20545.
(12) 3-Oxododecanoyl-CoA <=> Decanoyl-CoA + Acetyl-CoA. Decanoyl-CoA + Acetyl-CoA <=> CoA + 3-Oxododecanoyl-CoA (R04742, EC 2.3.1.16). Catalysed by acetyl-CoA acyltransferase: B6264_04720.
(13) Decanoyl-CoA => trans-Dec-2-enoyl-CoA. Decanoyl-CoA + FAD <=> trans-Dec-2-enoyl-CoA + FADH2 (R04754, EC 1.3.8.7, 1.3.8.8). Catalysed by acyl-CoA dehydrogenase: B6264_01835; long-chain-acyl-CoA dehydrogenase: B6264_20535, B6264_13055.
(14) trans-Dec-2-enoyl-CoA <=> (S)-Hydroxydecanoyl-CoA. (S)-Hydroxydecanoyl-CoA <=> trans-Dec-2-enoyl-CoA + H2O (R04744, EC 4.2.1.17). Catalysed by enoyl-CoA hydratase: B6264_01875; 3-hydroxyacyl-CoA dehydrogenase / enoyl-CoA hydratase / 3-hydroxybutyryl-CoA epimerase: B6264_20545.
(15) (S)-Hydroxydecanoyl-CoA <=> 3-Oxodecanoyl-CoA. Reaction R04743. No gene is listed for this step.
(16) 3-Oxodecanoyl-CoA <=> Octanoyl-CoA + Acetyl-CoA. Octanoyl-CoA + Acetyl-CoA <=> CoA + 3-Oxodecanoyl-CoA (R03778, EC 2.3.1.16). Catalysed by acetyl-CoA acyltransferase: B6264_04720.
(17) Octanoyl-CoA => trans-Oct-2-enoyl-CoA. Octanoyl-CoA + FAD <=> trans-Oct-2-enoyl-CoA + FADH2 (R03777, EC 1.3.8.7, 1.3.8.8). Catalysed by acyl-CoA dehydrogenase: B6264_01835; long-chain-acyl-CoA dehydrogenase: B6264_20535, B6264_13055.
(18) trans-Oct-2-enoyl-CoA <=> (S)-3-Hydroxyoctanoyl-CoA. (S)-3-Hydroxyoctanoyl-CoA <=> trans-Oct-2-enoyl-CoA + H2O (R04746, EC 4.2.1.17). Catalysed by enoyl-CoA hydratase: B6264_01875; 3-hydroxyacyl-CoA dehydrogenase / enoyl-CoA hydratase / 3-hydroxybutyryl-CoA epimerase: B6264_20545.
(19) (S)-3-Hydroxyoctanoyl-CoA <=> 3-Oxooctanoyl-CoA. (S)-3-Hydroxyoctanoyl-CoA + NAD+ <=> 3-Oxooctanoyl-CoA + NADH + H+ (R04745, EC 1.1.1.35). Catalysed by 3-hydroxyacyl-CoA dehydrogenase / enoyl-CoA hydratase / 3-hydroxybutyryl-CoA epimerase: B6264_20545.
(20) 3-Oxooctanoyl-CoA <=> Hexanoyl-CoA + Acetyl-CoA. Hexanoyl-CoA + Acetyl-CoA <=> CoA + 3-Oxooctanoyl-CoA (R04747, EC 2.3.1.16). Catalysed by acetyl-CoA acyltransferase: B6264_04720.
(21) Hexanoyl-CoA => trans-Hex-2-enoyl-CoA. Hexanoyl-CoA + FAD <=> trans-Hex-2-enoyl-CoA + FADH2 (R04751, EC 1.3.8.7, 1.3.8.8). Catalysed by acyl-CoA dehydrogenase: B6264_01835; long-chain-acyl-CoA dehydrogenase: B6264_20535, B6264_13055.
(22) trans-Hex-2-enoyl-CoA <=> (S)-Hydroxyhexanoyl-CoA. (S)-Hydroxyhexanoyl-CoA <=> trans-Hex-2-enoyl-CoA + H2O (R04749, EC 4.2.1.17). Catalysed by enoyl-CoA hydratase: B6264_01875; 3-hydroxyacyl-CoA dehydrogenase / enoyl-CoA hydratase / 3-hydroxybutyryl-CoA epimerase: B6264_20545.
(23) (S)-Hydroxyhexanoyl-CoA <=> 3-Oxohexanoyl-CoA. (S)-Hydroxyhexanoyl-CoA + NAD+ <=> 3-Oxohexanoyl-CoA + NADH + H+ (R04748, EC 1.1.1.35). Catalysed by 3-hydroxyacyl-CoA dehydrogenase / enoyl-CoA hydratase / 3-hydroxybutyryl-CoA epimerase: B6264_20545.
(24) 3-Oxohexanoyl-CoA <=> Butanoyl-CoA + Acetyl-CoA. Acetyl-CoA + Butanoyl-CoA <=> CoA + 3-Oxohexanoyl-CoA (R01177, EC 2.3.1.16, 2.3.1.9). Catalysed by acetyl-CoA C-acetyltransferase: B6264_06860, B6264_20540, B6264_08395; acetyl-CoA acyltransferase: B6264_04720.
(25) Butanoyl-CoA => Crotonoyl-CoA. Butanoyl-CoA + FAD <=> FADH2 + Crotonoyl-CoA (R01175, EC 1.3.8.7). Catalysed by acyl-CoA dehydrogenase: B6264_01835.
(26) Crotonoyl-CoA <=> (S)-3-Hydroxybutanoyl-CoA. (S)-3-Hydroxybutanoyl-CoA <=> Crotonoyl-CoA + H2O (R03026, EC 4.2.1.17). Catalysed by enoyl-CoA hydratase: B6264_01875; 3-hydroxyacyl-CoA dehydrogenase / enoyl-CoA hydratase / 3-hydroxybutyryl-CoA epimerase: B6264_20545.
(27) (S)-3-Hydroxybutanoyl-CoA <=> Acetoacetyl-CoA. (S)-3-Hydroxybutanoyl-CoA + NAD+ <=> Acetoacetyl-CoA + NADH + H+ (R01975, EC 1.1.1.35). Catalysed by 3-hydroxyacyl-CoA dehydrogenase / enoyl-CoA hydratase / 3-hydroxybutyryl-CoA epimerase: B6264_20545.
(28) Acetoacetyl-CoA <=> Acetyl-CoA. 2 Acetyl-CoA <=> CoA + Acetoacetyl-CoA (R00238, EC 2.3.1.16, 2.3.1.9). Catalysed by acetyl-CoA C-acetyltransferase: B6264_06860, B6264_20540, B6264_08395; acetyl-CoA acyltransferase: B6264_04720.

Further reactions
- Hexadecanoic acid <=> Palmitoyl-CoA. ATP + Hexadecanoic acid + CoA <=> AMP + Palmitoyl-CoA + Diphosphate (R01280, EC 6.2.1.3). Catalysed by long-chain-fatty-acid---CoA ligase: B6264_17395, B6264_01225, B6264_19005, B6264_18560.
- (S)-3-Hydroxybutanoyl-CoA <=> (R)-3-Hydroxybutanoyl-CoA (R03276, EC 5.1.2.3). Catalysed by 3-hydroxyacyl-CoA dehydrogenase / enoyl-CoA hydratase / 3-hydroxybutyryl-CoA epimerase: B6264_20545.
- Glutaryl-CoA => Crotonoyl-CoA. Glutaryl-CoA + FAD <=> FADH2 + Crotonoyl-CoA + CO2 (R02487, EC 1.3.8.6). Catalysed by glutaryl-CoA dehydrogenase: B6264_01780.
- Primary alcohol <=> Aldehyde. Primary alcohol + NAD+ <=> Aldehyde + NADH + H+ (R00623, EC 1.1.1.1). Catalysed by S-(hydroxymethyl)glutathione dehydrogenase / alcohol dehydrogenase: B6264_18325.
- Aldehyde <=> Fatty acid. Aldehyde + NAD+ + H2O <=> Fatty acid + NADH + H+ (R00631, EC 1.2.1.3). Catalysed by aldehyde dehydrogenase (NAD+): B6264_05070, B6264_15020, B6264_19545.
- Oxidized rubredoxin => Reduced rubredoxin. 2 Reduced rubredoxin + NAD+ + H+ <=> 2 Oxidized rubredoxin + NADH (R02000, EC 1.18.1.3). Catalysed by 3-phenylpropionate/trans-cinnamate dioxygenase ferredoxin reductase component: B6264_28300, B6264_24055, B6264_19105, B6264_23955.

Modules complete in this genome
- beta-Oxidation, acyl-CoA synthesis (M00086)
- beta-Oxidation (M00087)
